Organism: Utricularia gibba
Source: PlantRegMap
Method: promoter scan with the factor's binding motif, no further support

Genes with the motif in their promoter (621):
ctg09925.g26572, Scf00004.g897, Scf01128.g23845, Scf00416.g17311, Scf00543.g19251, Scf00078.g7224, Scf00031.g3914, Scf00010.g1638, Scf00238.g13497, Scf00281.g14572, Scf00107.g8826, Scf00238.g13502, Scf00005.g1015, Scf01312.g24480, Scf01062.g23532, Scf00059.g6091, Scf00076.g7123, Scf01809.g25372, Scf00888.g22503, Scf01139.g23894, Scf00295.g14872, Scf00083.g7552, Scf00113.g9121, Scf00308.g15183, Scf00671.g20683,
Scf00191.g12023, Scf00330.g15612, Scf00040.g4631, Scf00056.g5920, Scf00242.g13607, Scf01139.g23895, Scf00390.g16813, Scf00427.g17475, Scf00010.g1610, Scf00294.g14866, Scf00438.g17680, Scf00307.g15175, Scf00015.g2213, Scf01403.g24727, Scf00760.g21500, Scf00578.g19699, Scf00013.g2061, Scf00149.g10587, Scf00077.g7185, Scf00277.g14470, Scf00693.g20863, Scf00064.g6477, Scf00488.g18499, Scf00080.g7361, Scf00661.g20573,
Scf00192.g12064, Scf00160.g11060, Scf00036.g4328, Scf00051.g5539, Scf01014.g23259, Scf00018.g2589, ctg15478.g27077, Scf00141.g10320, Scf00193.g12100, Scf00197.g12250, Scf00517.g18931, Scf00028.g3529, Scf00096.g8257, Scf00199.g12319, Scf00017.g2466, Scf00698.g20918, Scf00190.g11988, Scf00131.g9955, ctg11006.g26697, Scf00164.g11199, Scf00016.g2302, Scf00186.g11866, Scf01432.g24800, Scf00020.g2797, Scf00068.g6689,
Scf00108.g8859, Scf00104.g8671, Scf00493.g18580, Scf00392.g16847, Scf00087.g7776, Scf00109.g8891, Scf01102.g23732, Scf00177.g11590, Scf00036.g4363, Scf00043.g4894, Scf00040.g4640, Scf00131.g9921, Scf00044.g5020, Scf00416.g17310, Scf00241.g13556, Scf00781.g21704, Scf00010.g1658, Scf00109.g8911, Scf00286.g14695, ctg19051.g27309, Scf00474.g18256, Scf00440.g17714, Scf00362.g16295, Scf00085.g7635, Scf00025.g3285,
Scf01013.g23254, Scf00044.g5035, ctg49283.g28277, Scf00648.g20444, ctg22359.g27475, Scf00337.g15771, Scf00058.g6018, Scf00004.g849, Scf00528.g19046, Scf01242.g24283, Scf03485.g26230, Scf00058.g6044, Scf00709.g21026, Scf00149.g10588, Scf00032.g3965, Scf00351.g16049, Scf00541.g19239, Scf00428.g17509, Scf00019.g2724, Scf00437.g17664, Scf00059.g6074, Scf00432.g17571, Scf01147.g23932, Scf00058.g6011, Scf00099.g8399,
Scf00284.g14645, Scf00416.g17304, Scf00051.g5540, Scf00490.g18542, Scf00013.g1990, Scf00641.g20363, Scf00055.g5804, Scf00143.g10380, Scf01138.g23890, Scf00625.g20191, Scf00001.g78, ctg19768.g27352, Scf00085.g7662, Scf00296.g14913, Scf00052.g5625, Scf00149.g10613, Scf00012.g1934, Scf00145.g10425, Scf00258.g13977, Scf00167.g11292, Scf00094.g8166, Scf00001.g53, Scf00003.g741, Scf00007.g1222, Scf00058.g6010,
Scf00004.g832, Scf00006.g1153, Scf00179.g11663, Scf00031.g3844, Scf00005.g944, Scf01012.g23253, Scf00054.g5749, Scf00745.g21366, Scf00012.g1933, Scf00082.g7521, Scf00164.g11223, Scf00382.g16670, Scf00229.g13254, Scf00001.g158, Scf00050.g5454, Scf00095.g8210, Scf00011.g1767, Scf00008.g1435, Scf00003.g659, Scf00735.g21272, Scf00227.g13192, Scf00235.g13422, Scf00045.g5097, Scf00001.g292, Scf00149.g10608,
Scf00474.g18270, Scf03009.g26086, Scf00003.g671, Scf00574.g19647, Scf00005.g1050, Scf00765.g21552, Scf00001.g77, Scf00222.g13035, Scf00066.g6560, Scf00010.g1602, Scf00390.g16808, Scf00373.g16491, Scf00004.g896, Scf00024.g3216, Scf00606.g20023, Scf01896.g25468, Scf00022.g3003, Scf00241.g13577, Scf00005.g1014, Scf00038.g4457, Scf00190.g12001, Scf00016.g2353, Scf00013.g2056, Scf00051.g5550, Scf00148.g10550,
Scf00467.g18150, Scf00020.g2843, Scf00022.g3032, Scf00031.g3849, Scf00089.g7885, Scf00668.g20652, Scf00216.g12864, Scf00286.g14681, Scf00124.g9655, Scf00110.g8964, Scf00007.g1311, Scf00112.g9085, Scf00818.g22011, Scf00262.g14076, Scf00007.g1237, Scf01019.g23286, Scf00814.g21978, Scf00151.g10669, Scf00139.g10227, Scf00022.g3047, Scf00849.g22243, Scf00077.g7186, Scf00374.g16509, Scf00082.g7470, Scf00384.g16714,
Scf00118.g9368, Scf00021.g2968, Scf00724.g21166, Scf00002.g453, Scf00041.g4744, Scf00238.g13501, Scf00035.g4207, ctg13227.g26908, Scf00016.g2362, Scf00008.g1417, Scf00371.g16458, Scf00574.g19640, Scf00405.g17108, Scf00388.g16774, Scf00194.g12134, Scf00475.g18274, Scf00180.g11697, Scf00314.g15286, Scf03857.g26307, Scf00173.g11489, Scf00745.g21373, Scf00724.g21164, Scf00603.g19992, Scf00163.g11177, Scf00124.g9641,
Scf00623.g20165, Scf01868.g25436, Scf00018.g2616, Scf00015.g2157, Scf00948.g22890, Scf00073.g6940, ctg14824.g27032, Scf00543.g19267, Scf01305.g24459, Scf00240.g13546, Scf00177.g11596, Scf00443.g17759, Scf00007.g1284, Scf00025.g3315, Scf00169.g11372, Scf00017.g2467, Scf00411.g17217, Scf00159.g11004, Scf00190.g11989, Scf00775.g21640, Scf00834.g22112, Scf00329.g15601, Scf00108.g8846, Scf00077.g7145, Scf00118.g9369,
Scf00060.g6181, Scf00350.g16021, Scf00004.g748, Scf02208.g25714, Scf01295.g24428, Scf01896.g25467, Scf00731.g21242, Scf00485.g18441, Scf00311.g15224, Scf02588.g25927, Scf00629.g20243, Scf00140.g10274, Scf00043.g4895, Scf00201.g12373, Scf00004.g798, Scf00029.g3735, Scf00280.g14529, Scf00230.g13290, Scf01631.g25157, Scf00011.g1780, Scf00178.g11639, Scf00953.g22929, Scf00130.g9911, Scf00081.g7389, Scf01866.g25434,
Scf00020.g2848, Scf00689.g20820, Scf00162.g11110, Scf00913.g22681, Scf00371.g16434, Scf00574.g19652, Scf00018.g2524, Scf00393.g16877, Scf00598.g19923, Scf00570.g19590, Scf01420.g24770, Scf00787.g21765, Scf00238.g13496, Scf00095.g8213, Scf00151.g10710, Scf00508.g18783, Scf00107.g8814, Scf01864.g25432, Scf00137.g10171, Scf00448.g17854, Scf00268.g14230, Scf00076.g7124, Scf00303.g15070, Scf00149.g10594, Scf00011.g1769,
Scf00001.g111, Scf00055.g5813, Scf03917.g26323, Scf00209.g12634, Scf00128.g9824, Scf00001.g290, Scf00687.g20807, Scf00109.g8910, Scf00042.g4846, Scf00030.g3779, Scf00671.g20685, Scf00043.g4881, Scf00358.g16208, Scf00029.g3736, Scf00058.g6017, Scf00116.g9240, Scf00325.g15504, Scf00067.g6618, Scf00178.g11637, Scf00250.g13768, Scf00044.g5018, Scf00126.g9714, Scf00730.g21229, Scf00365.g16345, Scf00007.g1216,
Scf00055.g5820, Scf00012.g1904, Scf00392.g16846, Scf00355.g16146, Scf00147.g10503, Scf00706.g20997, Scf01445.g24836, Scf00432.g17564, Scf00124.g9640, Scf00389.g16798, Scf00015.g2190, Scf00165.g11242, Scf00150.g10648, Scf00103.g8641, Scf00021.g2877, Scf00434.g17608, Scf00060.g6180, ctg11702.g26764, Scf00020.g2852, Scf01162.g24004, Scf00274.g14377, Scf00113.g9122, Scf00287.g14702, Scf01102.g23731, Scf00161.g11090,
Scf00098.g8369, Scf00190.g12000, Scf00454.g17957, Scf00104.g8664, Scf00034.g4128, Scf00481.g18355, Scf00044.g4998, Scf00110.g8973, Scf00261.g14055, Scf00425.g17450, Scf00076.g7121, Scf00055.g5840, Scf00250.g13783, Scf00191.g12010, Scf00015.g2189, Scf00034.g4186, Scf02652.g25960, Scf00907.g22641, Scf00009.g1479, Scf00652.g20485, Scf00731.g21241, Scf00242.g13591, Scf00058.g6049, Scf00286.g14687, Scf00307.g15174,
Scf00457.g18013, Scf01713.g25266, Scf00118.g9374, Scf01535.g25015, Scf00140.g10275, Scf00122.g9529, ctg10571.g26642, Scf00002.g565, Scf00090.g7946, Scf00021.g2946, Scf00051.g5562, Scf01732.g25287, Scf00536.g19151, Scf03789.g26294, Scf00618.g20127, Scf00085.g7661, Scf00324.g15497, Scf00936.g22816, Scf00132.g10003, Scf00574.g19648, Scf00111.g8978, Scf00506.g18768, Scf00048.g5293, Scf00011.g1779, Scf00060.g6182,
Scf00008.g1468, Scf00051.g5541, Scf00074.g7000, Scf00161.g11109, Scf00313.g15257, Scf00350.g16045, Scf00074.g6981, Scf00602.g19966, Scf00061.g6275, Scf00265.g14151, Scf00448.g17845, Scf00092.g8049, Scf00201.g12366, Scf00687.g20793, Scf00117.g9280, Scf00123.g9616, Scf00050.g5442, Scf00085.g7653, Scf00577.g19683, Scf00038.g4489, Scf00019.g2750, Scf00004.g793, Scf01689.g25236, Scf00518.g18934, Scf00028.g3543,
Scf00080.g7339, Scf00095.g8211, Scf00557.g19430, Scf00167.g11300, Scf00042.g4847, Scf00059.g6084, Scf00043.g4936, Scf01828.g25403, Scf00061.g6265, Scf00648.g20445, Scf00789.g21774, Scf00248.g13726, Scf00001.g4, Scf00906.g22634, Scf00031.g3843, Scf00395.g16919, Scf00081.g7385, Scf00104.g8672, Scf02355.g25800, Scf00294.g14867, Scf00405.g17109, Scf00947.g22879, Scf00393.g16873, Scf00063.g6398, Scf00417.g17330,
Scf02292.g25765, Scf00862.g22320, Scf00153.g10750, Scf00102.g8583, Scf00329.g15602, Scf00027.g3515, Scf00472.g18224, Scf00082.g7513, Scf00724.g21167, Scf00185.g11806, Scf00936.g22819, Scf00001.g226, Scf01019.g23285, Scf00066.g6559, Scf00161.g11089, Scf00271.g14293, Scf00061.g6266, Scf00871.g22383, Scf00001.g177, Scf00241.g13578, Scf00041.g4792, Scf00033.g4049, Scf00149.g10593, Scf00769.g21595, Scf00946.g22873,
Scf00065.g6510, Scf00257.g13951, Scf00689.g20822, Scf00018.g2608, Scf01420.g24771, Scf00126.g9726, Scf00758.g21487, Scf00060.g6194, Scf00002.g431, Scf00031.g3860, Scf01363.g24622, Scf00111.g8977, Scf00196.g12178, Scf00040.g4655, Scf00042.g4823, Scf00054.g5744, Scf00057.g5990, Scf00007.g1238, Scf00031.g3861, Scf00674.g20712, Scf00013.g1999, Scf00262.g14077, Scf00082.g7466, Scf00002.g409, Scf00113.g9091,
Scf00300.g14992, Scf01021.g23300, Scf00072.g6903, Scf00122.g9528, Scf01713.g25265, Scf00537.g19170, Scf00107.g8813, Scf00978.g23075, Scf01388.g24677, Scf00021.g2967, Scf00888.g22502, Scf00739.g21309, Scf01582.g25089, Scf00041.g4793, Scf00003.g618, Scf03866.g26314, Scf01552.g25049, Scf00076.g7133, Scf00570.g19586, Scf00572.g19624, Scf00248.g13724, Scf00398.g16971, Scf00104.g8665, Scf00388.g16775, Scf00750.g21414,
Scf00021.g2948, ctg19934.g27368, Scf00769.g21594, Scf00023.g3105, Scf00076.g7134, Scf00262.g14090, Scf00034.g4187, Scf00385.g16724, Scf00329.g15598, Scf00308.g15186, Scf00137.g10170, Scf00648.g20440, Scf00255.g13911, Scf00203.g12438, Scf00051.g5558, Scf00606.g20024, Scf01039.g23407, Scf00481.g18358, ctg13624.g26942, ctg16460.g27133, Scf00150.g10649, Scf00056.g5899, Scf00563.g19487, Scf00001.g102, Scf00103.g8636,
Scf00133.g10022, Scf02043.g25593, Scf00005.g1051, Scf00710.g21032, ctg17109.g27172, Scf00098.g8360, Scf00058.g6050, Scf00012.g1821, Scf00039.g4560, Scf00177.g11595, Scf00755.g21461, ctg35584.g27959, Scf00235.g13432, Scf00536.g19158, Scf00055.g5823, Scf00002.g430, Scf00005.g997, Scf01363.g24623, ctg13473.g26928, Scf00687.g20802, Scf00752.g21423, Scf00036.g4331, Scf00178.g11622, Scf00758.g21486, Scf00001.g222,
Scf00194.g12133, Scf00089.g7850, Scf00392.g16851, Scf01027.g23340, Scf00049.g5378, Scf01508.g24965, Scf01758.g25311, Scf00227.g13186, Scf01117.g23789, Scf00211.g12706, Scf00005.g998, Scf00148.g10549, Scf01094.g23685, Scf00081.g7393, Scf00166.g11265, Scf00150.g10647, Scf01582.g25090, Scf00541.g19236, Scf00306.g15154, Scf00001.g332, Scf00344.g15902

Regulon: Scf00660.g20567 targets
